One subsystem of AGORA2 Paracoccus yeei ATCC BAA 599, a genome-scale metabolic model of Paracoccus yeei ATCC BAA 599, version 2.01: 21 reactions and 30 genes.
Reactions are grouped by the subsystem they have in other AGORA2 strains.

1. Methyltransferase, EC 2.1.1.-
   5 Methyltetrahydropteroyltri L glutamate + S-Adenosyl-L-homocysteine + proton <=> S-Adenosyl-L-methionine + Tetrahydropteroyltri L glutamate  (cytoplasm)
   Genes: g.242186.CDS.3786 or g.242186.CDS.3043
   MetaNetX MNXR29256

2. Adenosylhomocysteinase, EC 3.3.1.1
   S-Adenosyl-L-homocysteine + Water <=> Adenosine + L-homocysteine  (cytoplasm)
   Genes: g.242186.CDS.2400 or g.242186.CDS.3189
   MetaNetX MNXR578

3. O-Acetyl-L-homoserine acetate-lyase, EC 2.5.1.49
   O-Acetyl-L-homoserine + Reduced thioredoxin + thiosulfate(2-) <=> Acetate + proton + L-homocysteine + Sulfite + Oxidized thioredoxin  (cytoplasm)
   Genes: g.242186.CDS.3867 or g.242186.CDS.2103 or g.242186.CDS.3865 or g.242186.CDS.2146
   MetaNetX MNXR93985

4. cysteine synthase (Thiosulfate), EC 2.5.1.47
   O-Acetyl-L-serine + Reduced thioredoxin + thiosulfate(2-) <=> Acetate + L-cysteine + proton + Sulfite + Oxidized thioredoxin  (cytoplasm)
   Genes: g.242186.CDS.2458 or g.242186.CDS.2605 or g.242186.CDS.51
   MetaNetX MNXR82091

5. Cysteine Desulfhydrase, EC 4.4.1.1
   L-cysteine + Water => Hydrogen sulfide + Ammonium + Pyruvate  (cytoplasm)
   Genes: g.242186.CDS.2987 or g.242186.CDS.3031
   MetaNetX MNXR82085

6. O-acetylhomoserine (thiol)-lyase, EC 2.5.1.49
   O-Acetyl-L-homoserine + Hydrogen sulfide => Acetate + proton + L-homocysteine  (cytoplasm)
   Genes: g.242186.CDS.2146 or g.242186.CDS.3865 or g.242186.CDS.2103 or g.242186.CDS.3867
   MetaNetX MNXR30666

7. Methionine Synthase, EC 2.1.1.13
   5-Methyltetrahydrofolate + L-homocysteine => proton + L-methionine + 5,6,7,8-Tetrahydrofolate  (cytoplasm)
   Genes: g.242186.CDS.96
   Rhea 11175; KEGG R00946; MetaNetX MNXR101481

8. Methionine Adenosyltransferase, EC 2.5.1.6
   ATP + Water + L-methionine => S-Adenosyl-L-methionine + hydrogenphosphate + Diphosphate  (cytoplasm)
   Genes: g.242186.CDS.677
   Rhea 21083; KEGG R00177; MetaNetX MNXR101407

9. L-methionine-S-oxide reductase, reversible, EC 1.8.4.13, 1.8.4.14
   L-Methionine Sulfoxide + Reduced thioredoxin <=> Water + L-methionine + Oxidized thioredoxin  (cytoplasm)
   Genes: g.242186.CDS.474 or g.242186.CDS.180 or g.242186.CDS.3167
   MetaNetX MNXR83306

10. 5 methyltetrahydropteroyltriglutamate homocysteine S methyltransferase, EC 2.1.1.14
   5 Methyltetrahydropteroyltri L glutamate + L-homocysteine => L-methionine + Tetrahydropteroyltri L glutamate  (cytoplasm)
   Genes: g.242186.CDS.3043 or g.242186.CDS.3786
   MetaNetX MNXR7613

11. cysteine synthase, EC 2.5.1.47
   O-Acetyl-L-serine + Hydrogen sulfide => Acetate + L-cysteine + proton  (cytoplasm)
   Genes: g.242186.CDS.2458 or g.242186.CDS.2605 or g.242186.CDS.51
   MetaNetX MNXR30965

12. O-succinylhomoserine lyase (H2S), irreversible, EC 4.2.99.9
   Hydrogen sulfide + O-Succinyl-L-homoserine => proton + L-homocysteine + Succinate  (cytoplasm)
   Genes: g.242186.CDS.3865 or g.242186.CDS.3867
   MetaNetX MNXR32404

13. S-adenosylhomocysteine nucleosidase reversible, EC 3.2.2.9
   S-Adenosyl-L-homocysteine + Water <=> Adenine + S-Ribosyl-L-homocysteine  (cytoplasm)
   Genes: g.242186.CDS.3230 and g.242186.CDS.3230
   MetaNetX MNXR579

14. cystathionine b-lyase, EC 4.4.1.8
   L-cystathionine + Water => L-homocysteine + Ammonium + Pyruvate  (cytoplasm)
   Genes: g.242186.CDS.3031 or g.242186.CDS.2987
   MetaNetX MNXR93712

15. homoserine O-trans-acetylase, EC 2.3.1.31
   Acetyl-CoA + L-homoserine <=> O-Acetyl-L-homoserine + Coenzyme A  (cytoplasm)
   Genes: g.242186.CDS.2378
   MetaNetX MNXR3046

16. homoserine O-succinyltransferase, EC 2.3.1.46
   L-homoserine + Succinyl-CoA => Coenzyme A + O-Succinyl-L-homoserine  (cytoplasm)
   Genes: g.242186.CDS.872
   MetaNetX MNXR3051

17. 3-Mercaptolactate:NAD+ Oxidoreductase, EC 1.1.1.27
   3-Mercaptolactate + Nicotinamide adenine dinucleotide <=> proton + 3-mercaptopyruvate + Nicotinamide adenine dinucleotide - reduced  (cytoplasm)
   Genes: g.242186.CDS.224 or g.242186.CDS.1733
   MetaNetX MNXR69411

18. 3-Mercaptopyruvate Sulfurtransferase, EC 2.8.1.2
   hydrogen cyanide + 3-mercaptopyruvate => proton + Pyruvate + thiocyanate  (cytoplasm)
   Genes: g.242186.CDS.2896
   KEGG R03106; MetaNetX MNXR101422

19. RE3009C
   Phosphoadenosine phosphosulfate + Reduced thioredoxin => 2 proton + adenosine 3,5-bismonophosphate(4-) + Sulfite + Oxidized thioredoxin  (cytoplasm)
   Genes: g.242186.CDS.2930 and g.242186.CDS.2930
   MetaNetX MNXR83571

20. Serine acetyltransferase (EC 2.3.1.30)
   Acetyl-CoA + L-serine => O-Acetyl-L-serine + Coenzyme A  (cytoplasm)
   Genes: g.242186.CDS.2394 or g.242186.CDS.2062 or g.242186.CDS.2594 or g.242186.CDS.773
   MetaNetX MNXR4808

21. L-Serine Ammonia-Lyase Ec:4.3.1.17
   L-serine => Ammonium + Pyruvate  (cytoplasm)
   Genes: g.242186.CDS.213
   MetaNetX MNXR84190

Genes: g.242186.CDS.3786, g.242186.CDS.3043, g.242186.CDS.2400, g.242186.CDS.3189, g.242186.CDS.3230, g.242186.CDS.2146, g.242186.CDS.3865, g.242186.CDS.2103, g.242186.CDS.3867, g.242186.CDS.2987, g.242186.CDS.3031, g.242186.CDS.2458, g.242186.CDS.2605, g.242186.CDS.51, g.242186.CDS.2378, g.242186.CDS.872, g.242186.CDS.224, g.242186.CDS.1733, g.242186.CDS.2896, g.242186.CDS.677, g.242186.CDS.96, g.242186.CDS.474, g.242186.CDS.180, g.242186.CDS.3167, g.242186.CDS.2930, g.242186.CDS.2394, g.242186.CDS.2062, g.242186.CDS.2594, g.242186.CDS.773, g.242186.CDS.213

Subsystem: Methionine and cysteine metabolism